Ligases: forming carbon-sulfur bonds (EC 6.2) in the metabolic network seed_Seed272560_3 of Burkholderia pseudomallei (strain K96243)

- FACOAL140(ISO) (rxn05247): CoA + ATP + fa1 => diphosphate + AMP + fa1coa [cytoplasm]. Genes: peg.727 or peg.724 or peg.2547 or peg.1256 or peg.1549 or peg.2163 or peg.2169 or peg.2569 or peg.3178 or peg.4020 or peg.4766 or peg.5260 or peg.5297 or peg.5652. EC 6.2.1.3
- FACOAL150(anteiso) (rxn05248): CoA + ATP + fa4 => diphosphate + AMP + fa4coa [cytoplasm]. Genes: peg.727 or peg.724 or peg.2547 or peg.1256 or peg.1549 or peg.2163 or peg.2169 or peg.2569 or peg.3178 or peg.4020 or peg.4766 or peg.5260 or peg.5297 or peg.5652. EC 6.2.1.3
- FACOAL150(ISO) (rxn05249): CoA + ATP + fa3 => diphosphate + AMP + fa3coa [cytoplasm]. Genes: peg.727 or peg.724 or peg.2547 or peg.1256 or peg.1549 or peg.2163 or peg.2169 or peg.2569 or peg.3178 or peg.4020 or peg.4766 or peg.5260 or peg.5297 or peg.5652. EC 6.2.1.3
- FACOAL160(ISO) (rxn05250): CoA + ATP + fa6 => diphosphate + AMP + fa6coa [cytoplasm]. Genes: peg.727 or peg.724 or peg.2547 or peg.1256 or peg.1549 or peg.2163 or peg.2169 or peg.2569 or peg.3178 or peg.4020 or peg.4766 or peg.5260 or peg.5297 or peg.5652. EC 6.2.1.3
- FACOAL170(anteiso) (rxn05251): CoA + ATP + fa12 => diphosphate + AMP + fa12coa [cytoplasm]. Genes: peg.727 or peg.724 or peg.2547 or peg.1256 or peg.1549 or peg.2163 or peg.2169 or peg.2569 or peg.3178 or peg.4020 or peg.4766 or peg.5260 or peg.5297 or peg.5652. EC 6.2.1.3
- FACOAL170(ISO) (rxn05252): CoA + ATP + fa11 => diphosphate + AMP + fa11coa [cytoplasm]. Genes: peg.727 or peg.724 or peg.2547 or peg.1256 or peg.1549 or peg.2163 or peg.2169 or peg.2569 or peg.3178 or peg.4020 or peg.4766 or peg.5260 or peg.5297 or peg.5652. EC 6.2.1.3
- acyl-coenzyme A ligase (rxn09449): CoA + ATP + octadecanoate => octadecanoyl-CoA + diphosphate + AMP [cytoplasm]. Genes: peg.727 or peg.724 or peg.2547 or peg.1256 or peg.1549 or peg.2163 or peg.2169 or peg.2569 or peg.3178 or peg.4020 or peg.4766 or peg.5260 or peg.5297 or peg.5652. EC 6.2.1.3
- Phenylacetate:CoA ligase (rxn01842): CoA + ATP + phenyl acetate => phenylacetyl-CoA + diphosphate + AMP + H(+) [cytoplasm]. Genes: peg.5687. EC 6.2.1.30
- Succinate:CoA ligase (ADP-forming) (rxn00285): succinyl-CoA + ADP + phosphate <=> CoA + ATP + succinate [cytoplasm]. Genes: peg.3321 and peg.3322. EC 6.2.1.5
- Propionyladenylate:CoA propionyltransferase (rxn00675): CoA + propanoyl-AMP(1-) => propanoyl-CoA + AMP + H(+) [cytoplasm]. Genes: peg.70 or peg.4035. EC 6.2.1.1, 6.2.1.17
- ATP:propanoate adenylyltransferase (rxn00986): diphosphate + propanoyl-AMP(1-) => propanoate + ATP + H(+) [cytoplasm]. Genes: peg.70 or peg.4035. EC 6.2.1.1, 6.2.1.17
- Propanoate:CoA ligase (ADP-forming) (rxn00669): propanoate + CoA + ATP <=> propanoyl-CoA + ADP + phosphate [cytoplasm]. Genes: peg.70 or peg.4035. EC 6.2.1.13
- Acetate:CoA ligase (AMP-forming) (rxn00175): acetyl-CoA + diphosphate + AMP <=> CoA + ATP + acetate [cytoplasm]. Genes: peg.70 or peg.4035. EC 6.2.1.1
- acyl-coenzyme A ligase (rxn05736): CoA + ATP + tetradecanoate => tetradecanoyl-CoA + diphosphate + AMP [cytoplasm]. Genes: peg.727 or peg.724 or peg.2547 or peg.1256 or peg.1549 or peg.2163 or peg.2169 or peg.2569 or peg.3178 or peg.4020 or peg.4766 or peg.5260 or peg.5297 or peg.5652. EC 6.2.1.3
- Palmitate:CoA ligase (AMP-forming) (rxn00947): hexadecanoate + CoA + ATP => hexadecanoyl-CoA + diphosphate + AMP [cytoplasm]. Genes: peg.727 or peg.724 or peg.2547 or peg.1256 or peg.1549 or peg.2163 or peg.2169 or peg.2569 or peg.3178 or peg.4020 or peg.4766 or peg.5260 or peg.5297 or peg.5652. EC 6.2.1.3
